One subsystem of EMBL GEMs Prevotella fusca JCM 17724 W1435, a genome-scale metabolic model of Prevotella fusca JCM 17724 W1435: 101 reactions and 47 genes.
The model file names no subsystems; reactions are grouped by the subsystem or pathway that their identifiers have in BiGG, VMH, KEGG or MetaCyc, so a group may be only a fragment of its pathway.

- 2',3'-Cyclic UMP + H2O => 3'-UMP + H+ in the periplasm. 2',3'-cyclic-nucleotide phosphodiesterase (UMP) (periplasm) (EC 3.1.4.16), encoded by WP_025078908.1.
- 3'-UMP + H2O => Phosphate + Uridine in the periplasm. 3'-nucleotidase (UMP) (periplasm) (EC 3.1.3.6), encoded by WP_025078908.1.
- 2',3'-Cyclic CMP + H2O => 3'-cmp + H+ in the periplasm. 2',3'-cyclic-nucleotide phosphodiesterase (CMP) (periplasm) (EC 3.1.4.16), encoded by WP_025078908.1.
- 3'-cmp + H2O => Cytidine + Phosphate in the periplasm. 3'-nucleotidase (CMP) (periplasm) (EC 3.1.3.6), encoded by WP_025078908.1.
- 2',3'-Cyclic AMP + H2O => 3'-AMP + H+ in the periplasm. 2',3'-cyclic-nucleotide phosphodiesterase (AMP) (periplasm) (EC 3.1.4.16), encoded by WP_025078908.1.
- 3'-AMP + H2O => Adenosine + Phosphate in the periplasm. 3'-nucleotidase (AMP) (periplasm) (EC 3.1.3.6), encoded by WP_025078908.1.
- 2',3'-Cyclic GMP + H2O => 3'-GMP + H+ in the periplasm. 2',3'-cyclic-nucleotide phosphodiesterase (GMP) (periplasm) (EC 3.1.4.16), encoded by WP_025078908.1.
- 3'-GMP + H2O => Guanosine + Phosphate in the periplasm. 3'-nucleotidase (GMP) (periplasm) (EC 3.1.3.6), encoded by WP_025078908.1.
- AMP + ATP <=> 2 ADP in the cytosol. Adenylate kinase (EC 2.7.4.3), encoded by WP_050696072.1.
- AMP + GTP <=> ADP + GDP in the cytosol. Adentylate kinase (GTP) (EC 2.7.4.4), encoded by WP_025077898.1 or WP_050696072.1.
- ADPribose + H2O => AMP + 2 H+ + Alpha-D-Ribose 5-phosphate in the cytosol. ADPribose diphosphatase (EC 3.6.1.13), encoded by WP_025078086.1 or WP_025078820.1 or WP_050696024.1.
- 2 ATP + H+ => P1,P4-Bis(5'-adenosyl) tetraphosphate + Diphosphate in the cytosol. Ap4A synthetase (EC 2.7.7), encoded by WP_025077963.1.
- P1,P4-Bis(5'-adenosyl) tetraphosphate + H2O => 2 ADP + 2 H+ in the cytosol. Ap4A hydrolase (EC 3.6.1.41), no gene assigned.
- ATP + H+ + H2O => ITP + Ammonium in the cytosol. ATP amine hydrolysis (spontaneous) (EC 3.5.4.18), spontaneous (no gene).
- AMP + ITP <=> ADP + IDP in the cytosol. Adentylate kinase (ITP), encoded by WP_050696072.1.
- H2O + ITP => H+ + IDP + Phosphate in the cytosol. Nucleoside-triphosphatase (ITP) (EC 3.6.1.5), encoded by WP_025077966.1.
- H2O + ITP => H+ + IMP + Diphosphate in the cytosol. Nucleoside triphosphate pyrophosphorylase (itp) (EC 3.6.1.8), encoded by WP_025079146.1 or WP_050696228.1.
- H2O + IMP => Inosine + Phosphate in the cytosol. 5'-nucleotidase (IMP) (EC 3.1.3.5), encoded by WP_025077512.1 or WP_025078035.1.
- Inosine + Phosphate <=> Hypoxanthine + Alpha-D-Ribose 1-phosphate in the cytosol. Purine-nucleoside phosphorylase (Inosine) (EC 2.4.2.15), encoded by WP_025078521.1 or WP_082224141.1.
- Hypoxanthine + 5-Phospho-alpha-D-ribose 1-diphosphate => IMP + Diphosphate in the cytosol. Hypoxanthine phosphoribosyltransferase (Hypoxanthine) (EC 2.4.2.8), encoded by WP_050696073.1.
- Deoxyinosine + Phosphate <=> 2-Deoxy-D-ribose 1-phosphate + Hypoxanthine in the cytosol. Purine-nucleoside phosphorylase (Deoxyinosine) (EC 2.4.2.4), encoded by WP_025078521.1 or WP_082224141.1.
- Deoxyuridine + Phosphate <=> 2-Deoxy-D-ribose 1-phosphate + Uracil in the cytosol. Deoxyuridine phosphorylase (EC 2.4.2.4), encoded by WP_025078521.1 or WP_082224141.1.
- Deoxyadenosine + Phosphate <=> 2-Deoxy-D-ribose 1-phosphate + Adenine in the cytosol. Purine-nucleoside phosphorylase (Deoxyadenosine) (EC 2.4.2.1), encoded by WP_025078521.1 or WP_082224141.1.
- Deoxyguanosine + Phosphate <=> 2-Deoxy-D-ribose 1-phosphate + Guanine in the cytosol. Purine-nucleoside phosphorylase (Deoxyguanosine) (EC 2.4.2.4), encoded by WP_025078521.1 or WP_082224141.1.
- Guanine + H+ + H2O => Ammonium + Xanthine in the cytosol. Guanine deaminase (EC 3.5.4.3), encoded by WP_025078743.1.
- Phosphate + Xanthosine <=> Alpha-D-Ribose 1-phosphate + Xanthine in the cytosol. Purine-nucleoside phosphorylase (Xanthosine) (EC 2.4.2.1), encoded by WP_082224141.1.
- Adenosine + Phosphate <=> Adenine + Alpha-D-Ribose 1-phosphate in the cytosol. Purine-nucleoside phosphorylase (Adenosine) (EC 2.4.2.1), encoded by WP_025078521.1 or WP_082224141.1.
- Adenine + 5-Phospho-alpha-D-ribose 1-diphosphate => AMP + Diphosphate in the cytosol. Adenine phosphoribosyltransferase (EC 2.4.2.8), encoded by WP_025077661.1.
- Guanosine + Phosphate <=> Guanine + Alpha-D-Ribose 1-phosphate in the cytosol. Purine-nucleoside phosphorylase (Guanosine) (EC 2.4.2.15), encoded by WP_025078521.1 or WP_082224141.1.
- Guanine + 5-Phospho-alpha-D-ribose 1-diphosphate => GMP + Diphosphate in the cytosol. Guanine phosphoribosyltransferase (EC 2.4.2.8), encoded by WP_025077661.1 or WP_050696073.1.
- ATP + GMP <=> ADP + GDP in the cytosol. Guanylate kinase (GMP:ATP) (EC 2.7.4.8), encoded by WP_025077898.1.
- GMP + H2O => Guanosine + Phosphate in the cytosol. 5'-nucleotidase (GMP) (EC 3.1.3.5), encoded by WP_025077512.1 or WP_025078035.1.
- Phosphate + Uridine <=> Alpha-D-Ribose 1-phosphate + Uracil in the cytosol. Pyrimidine-nucleoside phosphorylase (uracil) (EC 2.4.2.3), encoded by WP_025078521.1.
- 5-Phospho-alpha-D-ribose 1-diphosphate + Uracil => Diphosphate + UMP in the cytosol. Uracil phosphoribosyltransferase (EC 2.4.2.9), encoded by WP_025079138.1.
- H2O + UMP => Phosphate + Uridine in the cytosol. 5'-nucleotidase (UMP) (EC 3.1.3.5), encoded by WP_025077512.1 or WP_025078035.1 or WP_025078525.1 or WP_025079011.1.
- ATP + Uridine => ADP + H+ + UMP in the cytosol. Uridine kinase  ATPUridine (EC 2.7.1.48), encoded by WP_025077621.1 or WP_025078732.1.
- ATP + UMP <=> ADP + UDP in the cytosol. UMP kinase (EC 2.7.4.4), encoded by WP_025077387.1 or WP_050696052.1.
- GTP + Uridine => GDP + H+ + UMP in the cytosol. Uridine kinase (GTP:Uridine) (EC 2.7.1.48), encoded by WP_025077621.1 or WP_025078732.1.
- 5-Phospho-alpha-D-ribose 1-diphosphate + Xanthine => Diphosphate + Xanthosine 5'-phosphate in the cytosol. Xanthine phosphoribosyltransferase (EC 2.4.2.8), encoded by WP_025077573.1.
- H2O + Xanthosine 5'-phosphate => Phosphate + Xanthosine in the cytosol. 5'-nucleotidase (XMP) (EC 3.1.3.5), encoded by WP_025077512.1 or WP_025078035.1.
- Cytosine + H+ + H2O => Ammonium + Uracil in the cytosol. Cytosine deaminase (EC 3.5.4.1), encoded by WP_025077555.1.
- ATP + CMP <=> ADP + CDP in the cytosol. Cytidylate kinase (CMP) (EC 2.7.4.25), encoded by WP_025077387.1.
- CDP + Reduced thioredoxin => DCDP + H2O + Oxidized thioredoxin in the cytosol. Ribonucleoside-diphosphate reductase (CDP) (EC 1.17.4.1), encoded by WP_025077548.1 or WP_050696392.1 or (WP_025077629.1 and WP_025077630.1).
- ATP + DCMP <=> ADP + DCDP in the cytosol. Cytidylate kinase (dCMP) (EC 2.7.4.25), encoded by WP_025077387.1.
- 2 GTP => 2 Diphosphate + Cyclic diguanosine monophosphate in the cytosol. Diguanylate cyclase, encoded by WP_025077558.1 or WP_025077827.1 or WP_025078987.1 or WP_082224146.1.
- GTP + 2 H2O => GMP + 2 H+ + 2 Phosphate in the cytosol. GTP diphosphohydrolase (EC 3.6.1.5), encoded by WP_050696363.1.
- GTP + H+ + H2O => Ammonium + XTP in the cytosol. GTP amine hydrolysis (spontaneous), spontaneous (no gene).
- H2O + XTP => H+ + Diphosphate + Xanthosine 5'-phosphate in the cytosol. Nucleoside triphosphate pyrophosphorylase (xtp) (EC 3.6.1.66), encoded by WP_050696228.1.
- H2O + 5-Phosphoguanylyl(3->5)guanosine => 2 GMP + H+ in the cytosol. Linear diguanylate phosphodiesterase, no gene assigned.
- H+ + Malonate semialdehyde + NADPH => 3-Hydroxypropanoate + NADP+ in the cytosol. Malonic semialdehyde reductase (EC 1.1.1.298), encoded by WP_025078501.1.
- ATP + UDP <=> ADP + UTP in the cytosol. Nucleoside-diphosphate kinase (ATP:UDP) (EC 2.7.4.6), no gene assigned.
- H2O + UTP => H+ + Diphosphate + UMP in the cytosol. Nucleoside triphosphate pyrophosphorylase (utp) (EC 3.6.1.8), encoded by WP_025079146.1.
- Reduced thioredoxin + UTP => DUTP + H2O + Oxidized thioredoxin in the cytosol. Ribonucleoside triphosphate reductase  UTP (EC 1.17.4.2), encoded by WP_025077602.1 or WP_081784459.1.
- DUTP + H2O => DUMP + H+ + Diphosphate in the cytosol. DUTP diphosphatase (EC 3.6.1.23), encoded by WP_025077788.1.
- DUMP + H2O => Deoxyuridine + Phosphate in the cytosol. 5'-nucleotidase (dUMP) (EC 3.1.3.89), encoded by WP_025077512.1 or WP_025078035.1 or WP_025078525.1 or WP_025079011.1.
- ATP + Deoxyuridine => ADP + DUMP + H+ in the cytosol. Deoxyuridine kinase (ATP:Deoxyuridine) (EC 2.7.1.21), encoded by WP_025077544.1.
- DUMP + 5,10-Methylenetetrahydrofolate => 7,8-Dihydrofolate + DTMP in the cytosol. Thymidylate synthase (EC 2.1.1.45), encoded by WP_025078327.1.
- ATP + DTMP <=> ADP + DTDP in the cytosol. DTMP kinase (EC 2.7.4.9), no gene assigned.
- ATP + DTDP <=> ADP + DTTP in the cytosol. Nucleoside-diphosphate kinase (ATP:dTDP) (EC 2.7.4.6), no gene assigned.
- DTTP + H2O => DTMP + H+ + Diphosphate in the cytosol. Nucleoside triphosphate pyrophosphorylase (dttp) (EC 3.6.1.19), encoded by WP_025079146.1.
- DTMP + H2O => Phosphate + Thymidine in the cytosol. 5'-nucleotidase (dTMP) (EC 3.1.3.89), encoded by WP_025077512.1 or WP_025078035.1 or WP_025078525.1 or WP_025079011.1.
- ATP + Thymidine => ADP + DTMP + H+ in the cytosol. Thymidine kinase (ATP:thymidine) (EC 2.7.1.21), encoded by WP_025077544.1.
- ATP + DUMP <=> ADP + DUDP in the cytosol. Uridylate kinase (dUMP) (EC 2.7.4.9), encoded by WP_025077387.1.
- ATP + H+ + Nicotinate D-ribonucleotide <=> Deamino-NAD+ + Diphosphate in the cytosol. Nicotinate-nucleotide adenylyltransferase (EC 2.7.7.18), encoded by WP_025077716.1 or WP_082224144.1.
- H2O + IMP => Inosine + Phosphate in the periplasm. 5'-nucleotidase (IMP) (EC 3.1.3.5), encoded by WP_025077512.1.
- DIMP + H2O => Deoxyinosine + Phosphate in the periplasm. 5'-nucleotidase (dIMP) (periplasm), encoded by WP_025077512.1.
- DUMP + H2O => Deoxyuridine + Phosphate in the periplasm. 5'-nucleotidase (dUMP) (EC 3.1.3.89), encoded by WP_025077512.1.
- H2O + UMP => Phosphate + Uridine in the periplasm. 5'-nucleotidase (UMP) (EC 3.1.3.5), encoded by WP_025077512.1.
- DCMP + H2O => Deoxycytidine + Phosphate in the periplasm. 5'-nucleotidase (dCMP) (EC 3.1.3.89), encoded by WP_025077512.1.
- CMP + H2O => Cytidine + Phosphate in the cytosol. 5'-nucleotidase (CMP) (EC 3.1.3.91), encoded by WP_025077512.1 or WP_025078035.1.
- Cytidine + H+ + H2O => Ammonium + Uridine in the cytosol. Cytidine deaminase (EC 3.5.4.5), encoded by WP_025077617.1.
- ATP + Cytidine => ADP + CMP + H+ in the cytosol. ATP:cytidine 5'-phosphotransferase (EC 2.7.1.48), encoded by WP_025078732.1.
- Cytidine + GTP => CMP + GDP + H+ in the cytosol. Cytidine kinase (GTP) (EC 2.7.1.48), encoded by WP_025077621.1 or WP_025078732.1.
- DAMP + H2O => Deoxyadenosine + Phosphate in the periplasm. 5'-nucleotidase (dAMP) (EC 3.1.3.89), encoded by WP_025077512.1.
- AMP + H2O => Adenosine + Phosphate in the cytosol. 5'-nucleotidase (AMP) (EC 3.1.3.5), encoded by WP_025077512.1 or WP_025078035.1.
- Adenosine + ATP => ADP + AMP + H+ in the cytosol. Adenosine kinase (EC 2.7.1.74), encoded by WP_025079127.1 or WP_050696072.1.
- DGMP + H2O => Deoxyguanosine + Phosphate in the periplasm. 5'-nucleotidase (dGMP) (EC 3.1.3.89), encoded by WP_025077512.1.
- GTP + H2O => GDP + H+ + Phosphate in the cytosol. Nucleoside-triphosphatase (GTP) (EC 3.6.5.6), encoded by WP_025077966.1.
- CTP + H2O => CDP + H+ + Phosphate in the cytosol. Nucleoside-triphosphatase (CTP) (EC 3.6.1.5), encoded by WP_025077966.1.
- GTP + H2O => GMP + H+ + Diphosphate in the cytosol. Nucleoside triphosphate pyrophosphorylase (gtp) (EC 3.6.1.8), encoded by WP_025079146.1.
- CTP + H2O => CMP + H+ + Diphosphate in the cytosol. Nucleoside triphosphate pyrophosphorylase (ctp) (EC 3.6.1.8), encoded by WP_025079146.1.
- ATP + H2O => AMP + H+ + Diphosphate in the cytosol. Nucleoside triphosphate pyrophosphorylase (atp) (EC 3.6.1.8), encoded by WP_025079146.1.
- ADP + Reduced thioredoxin => DADP + H2O + Oxidized thioredoxin in the cytosol. Ribonucleoside-diphosphate reductase (ADP) (EC 1.17.4.1), encoded by WP_025077548.1 or WP_050696392.1 or (WP_025077629.1 and WP_025077630.1).
- ATP + DAMP <=> ADP + DADP in the cytosol. Deoxyadenylate kinase (EC 2.7.4.3), encoded by WP_050696041.1 or WP_050696072.1.
- GDP + Reduced thioredoxin => DGDP + H2O + Oxidized thioredoxin in the cytosol. Ribonucleoside-diphosphate reductase (GDP) (EC 1.17.4.1), encoded by WP_025077548.1 or WP_050696392.1 or (WP_025077629.1 and WP_025077630.1).
- ATP + DGMP <=> ADP + DGDP in the cytosol. Deoxyguanylate kinase (dGMP:ATP) (EC 2.7.4.8), encoded by WP_025077898.1.
- Reduced thioredoxin + UDP => DUDP + H2O + Oxidized thioredoxin in the cytosol. Ribonucleoside-diphosphate reductase (UDP) (EC 1.17.4.1), encoded by WP_025077548.1 or WP_050696392.1 or (WP_025077629.1 and WP_025077630.1).
- ATP + Reduced thioredoxin => DATP + H2O + Oxidized thioredoxin in the cytosol. Ribonucleoside triphosphate reductase  ATP (EC 1.17.4.2), encoded by WP_025077602.1 or WP_081784459.1.
- DATP + H+ + H2O => DITP + Ammonium in the cytosol. DATP amine hydrolysis (spontaneous), spontaneous (no gene).
- DITP + H2O => DIMP + H+ + Diphosphate in the cytosol. Nucleoside triphosphate pyrophosphorylase (ditp) (EC 3.6.1.66), encoded by WP_025079146.1 or WP_050696228.1.
- DIMP + H2O => Deoxyinosine + Phosphate in the cytosol. 5'-nucleotidase (dIMP), no gene assigned.
- DATP + H2O => DAMP + H+ + Diphosphate in the cytosol. Nucleoside triphosphate pyrophosphorylase (datp) (EC 3.6.1.19), encoded by WP_025079146.1.
- DAMP + H2O => Deoxyadenosine + Phosphate in the cytosol. 5'-nucleotidase (dAMP) (EC 3.1.3.89), encoded by WP_025077512.1 or WP_025078035.1.
- GTP + Reduced thioredoxin => DGTP + H2O + Oxidized thioredoxin in the cytosol. Ribonucleoside triphosphate reductase  GTP (EC 1.17.4.2), encoded by WP_025077602.1 or WP_081784459.1.
- DGTP + H2O => DGMP + H+ + Diphosphate in the cytosol. Nucleoside triphosphate pyrophosphorylase (dgtp) (EC 3.6.1.19), encoded by WP_025079146.1.
- DGMP + H2O => Deoxyguanosine + Phosphate in the cytosol. 5'-nucleotidase (dGMP) (EC 3.1.3.89), encoded by WP_025077512.1 or WP_025078035.1.
- DGTP + H2O => Deoxyguanosine + Inorganic triphosphate in the cytosol. Nucleoside triphosphate tripolyhydrolase (EC 3.1.5.1), encoded by WP_025077787.1.
- CTP + Reduced thioredoxin => DCTP + H2O + Oxidized thioredoxin in the cytosol. Ribonucleoside triphosphate reductase  CTP (EC 1.17.4.2), encoded by WP_025077602.1 or WP_081784459.1.
- DCTP + H2O => DCMP + H+ + Diphosphate in the cytosol. Nucleoside triphosphate pyrophosphorylase (dctp) (EC 3.6.1.65), encoded by WP_025079146.1.
- DCMP + H2O => Deoxycytidine + Phosphate in the cytosol. 5'-nucleotidase (dCMP) (EC 3.1.3.89), encoded by WP_025077512.1 or WP_025078035.1.
- Deoxycytidine + H+ + H2O => Deoxyuridine + Ammonium in the cytosol. Deoxycytidine deaminase (EC 3.5.4.5), encoded by WP_025077617.1.

Genes: WP_025078908.1, WP_050696072.1, WP_025077898.1, WP_025079127.1, WP_025078086.1, WP_025078820.1, WP_050696024.1, WP_025077661.1, WP_025077963.1, WP_025077555.1, WP_025077617.1, WP_025078732.1, WP_025077621.1, WP_025077387.1, WP_050696041.1, WP_025077558.1, WP_025077827.1, WP_025078987.1, WP_082224146.1, WP_025077544.1, WP_025078521.1, WP_082224141.1, WP_025077788.1, WP_050696363.1, WP_025078743.1, WP_050696073.1, WP_025078501.1, WP_025077716.1, WP_082224144.1, WP_025077512.1, WP_025078035.1, WP_025078525.1, WP_025079011.1, WP_025077966.1, WP_025079146.1, WP_050696228.1, WP_025077787.1, WP_025077548.1, WP_050696392.1, WP_025077629.1, WP_025077630.1, WP_025077602.1, WP_081784459.1, WP_025078327.1, WP_050696052.1, WP_025079138.1, WP_025077573.1

Subsystem: Nucleotide Salvage Pathway